fatty acid beta-oxidation V (unsaturated, odd number, di-isomerase-dependent)

Organism: Anacardium occidentale
Source: CashewCyc enzyme list, placed on PMN pathways by enzyme name (computationally predicted pathway/genome database)

Reaction steps:
1. a (5Z)-alkan-5-enoyl-CoA + dioxygen => a (2E,5Z)-alka-2,5-dienoyl-CoA + hydrogen peroxide (EC 1.3.3.6; RXN-12518)
   enzyme: fatty-acyl coenzyme A oxidase, encoded by Anaoc.1511s0001, Anaoc.0004s1578, Anaoc.0015s0421
2. a (2E,5Z)-alka-2,5-dienoyl-CoA <=> a (3E,5Z)-alka-3,5-dienoyl-CoA (EC 5.3.3.8; RXN-12519)
   no enzyme is linked to this step in the database
3. a (3E,5Z)-alka-3,5-dienoyl-CoA => a (2E,4E)-2,4-dienoyl-CoA (EC 5.3.3.21; RXN-12520)
   enzyme: Delta3,5-Delta2,4-dienoyl-CoA isomerase, encoded by Anaoc.0003s0189, Anaoc.0599s0027
4. a (2E,4E)-2,4-dienoyl-CoA + NADPH => a (3E)-3-enoyl-CoA + NADP+ (EC 1.3.1.34; RXN-12521)
   no enzyme is linked to this step in the database
5. a (3E)-3-enoyl-CoA <=> a (2E)-2-enoyl-CoA (EC 5.3.3.8; RXN-7836)
   enzyme: enoyl-CoA isomerase, encoded by Anaoc.0008s0316, Anaoc.0008s0215, Anaoc.0001s2077, Anaoc.0019s0465, Anaoc.0019s0466, Anaoc.0004s0240, Anaoc.0016s0896

Genes (12): Anaoc.1511s0001, Anaoc.0004s1578, Anaoc.0015s0421, Anaoc.0003s0189, Anaoc.0599s0027, Anaoc.0008s0316, Anaoc.0008s0215, Anaoc.0001s2077, Anaoc.0019s0465, Anaoc.0019s0466, Anaoc.0004s0240, Anaoc.0016s0896

Identifier: PWY-6837
Pathway class: Fatty Acid Degradation
Linked pathways: a (2E)-2-enoyl-CoA -> fatty acid β-oxidation (peroxisome); a (5Z)-alkan-5-enoyl-CoA -> fatty acid β-oxidation (peroxisome)
Evidence in the reference record: computational

Summary (from the reference record of this pathway):
This is an alternative degradation route of fatty acids with cis-double bonds on odd-number carbons, for example, oleate, that was proposed after the identification of a delta3,5-delta2,4-dienoyl-CoA isomerase from yeast [PMID 10455114]. The physiological role of the yeast DCI1 however remains unclear since yeast mutants with a deletion in DCI1 showed no deficiency in utilization of oleate [PMID 10455114]. Later, this pathway was thought to be present in Arabidopsis based on the identification of the Arabidopsis DCI1 [PMID 16040662, 17434787]. No genetics data are available for the Arabidopsis DCI1 thus its physiological role in fatty acid degradation is still unclear. In this pathway, unsaturated fatty acids with cis-double bonds on odd-number carbons (i.e. a double bond on the 9th position in the case of oleate) are converted to cis-5-enoyl-CoA after two rounds of core beta oxidation cycle. Instead of continuing for another round of core beta-oxidation cycle which would yield cis-3-enoyl-CoA to enter fatty acid β-oxidation III (unsaturated, odd number), cis-5-enoyl-CoA once being oxidized to trans-2,cis-5-dienoyl-CoA exits the core beta oxidation. It is converted to trans-3,cis-5-dienoyl-CoA by delta3,delta2-enoyl-CoA isomerase. Trans-3,cis-5-dienoyl-CoA is then converted by the di-isomerase delta3,5-delta2,4-dienoyl-CoA isomerase to trans-2,trans-4-dienoyl-CoA. The latter is further converted to trans-3-enoyl-CoA by 2,4-dienoyl-CoA reductase. Finally, trans-3-enoyl-CoA is converted to trans-2-enoyl-CoA to reenter core beta oxidation for complete degradation.
